Histidine metabolism in Bacteroides salyersiae CL02T12C01
Subsystem of AGORA2 Bacteroides salyersiae CL02T12C01, a genome-scale metabolic model of Bacteroides salyersiae CL02T12C01, version 2.01. It holds 17 reactions and 23 genes.

1. 4-imidazolone-5-propanoate:oxygen oxidoreductase (4IDZLOR)
   Hydrogen peroxide + Hydantoin-5-propionate <=> 4-Imidazolone-5-propanoate + H2O + O2  (cytosol)
   Genes: WP_007479646.1

2. Imidazolonepropionase (IZPN), EC 3.5.2.7
   4-Imidazolone-5-propanoate + H2O => N-Formimidoyl-L-glutamate + H+  (cytosol)
   Genes: (hutI or HMPREF1071_RS10815) or (HMPREF1071_RS14745 or WP_007480956.1)

3. formimidoylglutamase (FGLU), EC 3.5.3.8
   N-Formimidoyl-L-glutamate + H2O + H+ => Formamide + L-glutamate  (cytosol)
   Genes: HMPREF1071_RS11090 or HMPREF1071_RS13075

4. Histidinol-phosphate aminotransferase (EC 2.6.1.9) (HSTPTr)
   2-Oxoglutarate + L-Histidinol phosphate <=> L-glutamate + 3-(Imidazol-4-yl)-2-oxopropyl phosphate  (cytosol)
   Genes: 997887.3.2505_9.peg

5. ATP phosphoribosyltransferase (ATPPRT), EC 2.4.2.17
   ATP + 5-Phospho-alpha-D-ribose 1-diphosphate => Diphosphate + 1-(5-Phosphoribosyl)-ATP  (cytosol)
   Genes: 997887.3.2503_1.peg

6. phosphoribosyl-ATP pyrophosphatase (PRATPP), EC 3.6.1.31
   H2O + 1-(5-Phosphoribosyl)-ATP => H+ + Diphosphate + 1-(5-Phosphoribosyl)-AMP  (cytosol)
   Genes: 997887.3.4178_5_4.peg

7. phosphoribosyl-AMP cyclohydrolase (PRAMPC), EC 3.5.4.19
   H2O + 1-(5-Phosphoribosyl)-AMP => 1-(5-Phosphoribosyl)-5-[(5-phosphoribosylamino)methylideneamino]imidazole-4-carboxamide  (cytosol)
   Genes: 997887.3.4178_5_4.peg

8. 1-(5-phosphoribosyl)-5-[(5-phosphoribosylamino)methylideneamino)imidazole-4-carboxamide isomerase (PRMICI), EC 5.3.1.16
   1-(5-Phosphoribosyl)-5-[(5-phosphoribosylamino)methylideneamino]imidazole-4-carboxamide <=> 5-[(5-phospho-1-deoxyribulos-1-ylamino)methylideneamino]-1-(5-phosphoribosyl)imidazole-4-carboxamide  (cytosol)
   Genes: 997887.3.4176_6.peg

9. Imidazole-glycerol-3-phosphate synthase (IG3PS), EC 2.4.2.-
   L-glutamine + 5-[(5-phospho-1-deoxyribulos-1-ylamino)methylideneamino]-1-(5-phosphoribosyl)imidazole-4-carboxamide => 5-Amino-1-(5-Phospho-D-ribosyl)imidazole-4-carboxamide + D-erythro-1-(Imidazol-4-yl)glycerol 3-phosphate + L-glutamate + H+  (cytosol)
   Genes: 997887.3.4175_7.peg

10. imidazoleglycerol-phosphate dehydratase (IGPDH), EC 4.2.1.19
   D-erythro-1-(Imidazol-4-yl)glycerol 3-phosphate => H2O + 3-(Imidazol-4-yl)-2-oxopropyl phosphate  (cytosol)
   Genes: 997887.3.2506_11_8.peg

11. histidinol-phosphatase (HISTP), EC 3.1.3.15
   H2O + L-Histidinol phosphate => L-Histidinol + phosphate  (cytosol)
   Genes: 997887.3.2506_11_8.peg or 997887.3.3855_11.peg or 997887.3.492_11.peg

12. histidinol dehydrogenase (HISTD), EC 1.1.1.23
   H2O + L-Histidinol + 2 NAD+ => 3 H+ + L-histidine + 2 NADH  (cytosol)
   Genes: 997887.3.2504_15.peg

13. Histidase (HISD), EC 4.3.1.3
   L-histidine => Ammonium + Urocanate  (cytosol)
   Genes: HMPREF1071_RS10825 or hutH

14. Urocanase (URCN), EC 4.2.1.49
   H2O + Urocanate => 4-Imidazolone-5-propanoate  (cytosol)
   Genes: HMPREF1071_RS10805 or WP_007480115.1

15. Histidine Decarboxylase (HISDC), EC 4.1.1.22, 4.1.1.28
   H+ + L-histidine => CO2 + Histamine  (cytosol)
   Genes: WP_007481714.1

16. L-histidinol:NAD+ oxidoreductase (HISTDOX)
   L-Histidinol + NAD+ <=> H+ + L-Histidinal + NADH  (cytosol)
   Genes: (hisD or HMPREF1071_RS11855) or (hisD or HMPREF1071_RS11855)

17. L-histidinal:NAD+ oxidoreductase (HISTLOX)
   H2O + L-Histidinal + NAD+ => 2 H+ + L-histidine + NADH  (cytosol)
   Genes: (hisD or HMPREF1071_RS11855) or (HMPREF1071_RS11855 or hisD)